Organism: Pseudomonas nabeulensis. Proteins placed by automatic annotation (unreviewed entries).

Sub-pathway: L-alanine and anthranilate from L-kynurenine
Step 1 of 1: kynureninase (EC 3.7.1.3). Genes: kynU (DYL61_22550, A0A4Z0ATJ8)
  L-kynurenine + H2O = anthranilate + L-alanine + H(+) [RHEA:16813]
  3-hydroxy-L-kynurenine + H2O = 3-hydroxyanthranilate + L-alanine + H(+) [RHEA:25143]

Pathway: L-kynurenine degradation (amino-acid degradation) in Pseudomonas nabeulensis.
